S-adenosyl-L-methionine biosynthesis in Microbotryum silenes-dioicae

Class: Amino-acid biosynthesis. Proteins placed by automatic annotation (unreviewed entries).

Sub-pathway: S-adenosyl-L-methionine from L-methionine
Step 1 of 1: methionine adenosyltransferase (EC 2.5.1.6). Genes: BQ5605_C001g00147 (BQ5605_C001G00147, A0A2X0M6S9)
  L-methionine + ATP + H2O = S-adenosyl-L-methionine + phosphate + diphosphate [RHEA:21080]
